Organism: Herbihabitans rhizosphaerae. Proteins placed by automatic annotation (unreviewed entries).

Sub-pathway: D-glyceraldehyde 3-phosphate and beta-D-fructose 6-phosphate from D-ribose 5-phosphate and D-xylulose 5-phosphate (non-oxidative stage)
Step 2 of 3: transaldolase (EC 2.2.1.2). Genes: tal (EV193_11831, A0A4Q7KB98)
  D-sedoheptulose 7-phosphate + D-glyceraldehyde 3-phosphate = D-erythrose 4-phosphate + beta-D-fructose 6-phosphate [RHEA:17053]

Sub-pathway: D-ribulose 5-phosphate from D-glucose 6-phosphate (oxidative stage)
Step 1 of 3: glucose-6-phosphate dehydrogenase (NADP(+)) (EC 1.1.1.49); glucose-6-phosphate dehydrogenase [NAD(P)(+)] (EC 1.1.1.363). Genes: zwf (EV193_11833, A0A4Q7KDT9)
  D-glucose 6-phosphate + NADP(+) = 6-phospho-D-glucono-1,5-lactone + NADPH + H(+) [RHEA:15841]
Step 2 of 3: 6-phosphogluconolactonase (EC 3.1.1.31). Genes: pgl (EV193_11835, A0A4V2ERA6)
  6-phospho-D-glucono-1,5-lactone + H2O = 6-phospho-D-gluconate + H(+) [RHEA:12556]

Pathway: pentose phosphate pathway (carbohydrate degradation) in Herbihabitans rhizosphaerae.
